A KEGG organism pathway
Organism: Clostridiales bacterium FE2010 (Prokaryotes > Bacteria > Clostridia > unclassified Eubacteriales)
Derived from the reference map by orthology, which does not show that the pathway is active here.
Only part of this genome's gene assignments is listed here.

[Reactions]
* 2-Phosphoglycolate => Glycolate. 2-Phosphoglycolate + H2O <=> Glycolate + Orthophosphate (R01334, EC 3.1.3.18). Catalysed by phosphoglycolate phosphatase: JS518_01505, JS518_07630, JS518_09770.
* Glycine => L-Serine. 5,10-Methylenetetrahydrofolate + Glycine + H2O <=> Tetrahydrofolate + L-Serine (R00945, EC 2.1.2.1). Catalysed by glycine hydroxymethyltransferase: JS518_11060.
* Citrate <=> cis-Aconitate. Citrate <=> cis-Aconitate + H2O (R01325, EC 4.2.1.3). Catalysed by aconitate hydratase: JS518_10675.
* cis-Aconitate <=> Isocitrate. Isocitrate <=> cis-Aconitate + H2O (R01900, EC 4.2.1.3). Catalysed by aconitate hydratase: JS518_10675.
* L-Glutamate => L-Glutamine. ATP + L-Glutamate + Ammonia <=> ADP + Orthophosphate + L-Glutamine (R00253, EC 6.3.1.2). Catalysed by glutamine synthetase: JS518_05340, glnA (JS518_10000).
* D-Glycerate => 2-Phospho-D-glycerate. D-Glycerate + ATP <=> 2-Phospho-D-glycerate + ADP (R08572, EC 2.7.1.165). Catalysed by glycerate 2-kinase: JS518_00760.
* Acetate => Acetyl-CoA. ATP + Acetate + CoA <=> AMP + Diphosphate + Acetyl-CoA (R00235, EC 6.2.1.1). Catalysed by acetyl-CoA synthetase: JS518_03335, JS518_09070, JS518_13365.
* 4-Hydroxy-2-oxoglutarate <=> Pyruvate + Glyoxylate (R00470, EC 4.1.3.42). Catalysed by 2-dehydro-3-deoxyphosphogluconate aldolase / (4S)-4-hydroxy-2-oxoglutarate aldolase: JS518_09325.
* N-Formylderivatives => Formate. L-Formylkynurenine + H2O <=> Formate + L-Kynurenine (R01959, EC 3.5.1.9). Catalysed by arylformamidase: JS518_13030.

Name of this pathway: Glyoxylate and dicarboxylate metabolism - Clostridiales bacterium FE2010
KEGG pathway cbaf00630
Class: Metabolism > Carbohydrate metabolism
